Glutathione metabolism in unclassified Akkermansia (metagenomic species pangenome msp_0411)
Subsystem of Gut microbiome atlas model msp_0411, a genome-scale metabolic model of unclassified Akkermansia (metagenomic species pangenome msp_0411). It holds 6 reactions.
The model file names no subsystems; reactions are grouped by the subsystem or pathway that their identifiers have in BiGG, VMH, KEGG or MetaCyc, so a group may be only a fragment of its pathway.

1. Isocitrate:NADP+ oxidoreductase (decarboxylating), EC 1.1.1.42
   NADP + Isocitrate => NADPH + CO2 + 2-Oxoglutarate  (cytosol)

2. glutathione hydralase (periplasmic), EC 2.3.2.2, 3.4.11.4
   H2O + GSH <=> L-Glutamate + Cys-Gly  (cytosol)

3. membrane alanyl aminopeptidase, EC 3.4.11.2, 3.4.11.1, 3.4.11.23, 3.4.13.3
   H2O + Cys-Gly <=> Glycine + L-Cysteine  (cytosol)

4. S-adenosylmethioninamine:cadaverine 3-aminopropyltransferase, EC 2.5.1.16
   S-Adenosylmethioninamine + Cadaverine => H+ + 5-Methylthioadenosine + Aminopropylcadaverine  (cytosol)

5. 2'-deoxyribonucleoside-diphosphate:tryparedoxin-disulfide, EC 1.17.4.1
   H2O + 2'-Deoxyribonucleoside diphosphate + Tryparedoxin disulfide => 2 H+ + Ribonucleoside diphosphate + Tryparedoxin  (cytosol)

6. 2'-deoxyribonucleoside-diphosphate:trypanothione-disulfide, EC 1.17.4.1
   TSH + Ribonucleoside diphosphate => H2O + TSST + 2'-Deoxyribonucleoside diphosphate  (cytosol)